Pathway: Efferocytosis - Diprion similis
KEGG pathway dsm04148
Organism: Diprion similis (Eukaryotes > Animals > Insects > Hymenoptera)
The steps and any description are KEGG's general ones. This genome's genes are matched to them by orthology.
Class: Cellular Processes > Transport and catabolism

Interactions and regulation (reference wiring, genes placed by orthology):
* 124409815 [ANO4]/124407003 [ANO5] changes state to Phosphatidylserine.
* 124407433 [XKR4_6_7]/124407434 [XKR4_6_7]/124415976 [XKR4_6_7] binds Bsg.
* 124407433 [XKR4_6_7]/124407434 [XKR4_6_7]/124415976 [XKR4_6_7] changes state to Phosphatidylserine.
* ATP8A/124405276 [ATP11] binds CDC50.
* ATP8A/124405276 [ATP11] changes state to Phosphatidylserine.
* drpr binds 124409522 [GULP1].
* 124409522 [GULP1] activates Mtl/Rac1/124405083 [RAC1].
* hop phosphorylates rl.
* Dsor1 phosphorylates rl.
* rl indirectly induces expression of SERCA.
* SERCA indirectly inhibits CaMKII.
* CaMKII phosphorylates 124416392 [P38].
* 124416392 [P38] phosphorylates MAPk-Ak2.
* Crk activates mbc by binding.
* mbc activates Mtl/Rac1/124405083 [RAC1].
* Ced-12/124406744 [ELMO1] binds mbc.
* Rab5 binds Vps8 group (Vps8, Vps11, Vps16A, dor, car).
* Mkp3 inhibits rl.
* NAD+ activates Sirt1.
* Sirt1 activates exd.
* Vps11 group (Vps11, Vps16A, dor, car, Vps39, lt) binds Rab7.

Genes:
* 124410376: caspase-1-like [K04397; EC 3.4.22.60]
* 124416808: caspase-1-like [K04397; EC 3.4.22.60]
* Sk2 (124411756): sphingosine kinase 1-like isoform X1 [K04718; EC 2.7.1.91]
* 124411691: 85/88 kDa calcium-independent phospholipase A2-like [K16343; EC 3.1.1.4]
* iPLA2-VIA (124411692): 85/88 kDa calcium-independent phospholipase A2-like isoform X1 [K16343; EC 3.1.1.4]
* Tace (124408540): ADAM 17-like protease [K06059; EC 3.4.24.86]
* kuz (124408055): disintegrin and metalloproteinase domain-containing protein 10 isoform X1 [K06704; EC 3.4.24.81]
* 124408149: disintegrin and metalloproteinase domain-containing protein 10 [K06704; EC 3.4.24.81]
* tgo (124407484): aryl hydrocarbon receptor nuclear translocator homolog isoform X1 [K09097]
* hop (124410681): tyrosine-protein kinase hopscotch [K04447; EC 2.7.10.2]
* rl (124406474): mitogen-activated protein kinase 1 [K04371; EC 2.7.11.24]
* Dsor1 (124408582): dual specificity mitogen-activated protein kinase kinase dSOR1 [K04368; EC 2.7.12.2]
* CrebB (124410658): cyclic AMP-responsive element-binding protein 1 isoform X1 [K05870]
* SERCA (124410535): calcium-transporting ATPase sarcoplasmic/endoplasmic reticulum type isoform X1 [K05853; EC 7.2.2.10]
* CaMKII (124416314): calcium/calmodulin-dependent protein kinase type II alpha chain isoform X1 [K04515; EC 2.7.11.17]
* 124416392: mitogen-activated protein kinase p38b-like isoform X1 [K04441; EC 2.7.11.24]
* MAPk-Ak2 (124411731): MAP kinase-activated protein kinase 2 isoform X1 [K04443; EC 2.7.11.1]
* Mkp3 (124408514): dual specificity protein phosphatase Mpk3 [K04459; EC 3.1.3.16, 3.1.3.48]
* 124409815: anoctamin-4-like isoform X1 [K19499]
* 124407003: anoctamin-5-like isoform X1 [K19480]
* Bsg (124410301): basigin isoform X1 [K06535]
* 124407433: XK-related protein 6-like [K26811]
* 124407434: XK-related protein 6-like [K26811]
* 124415976: uncharacterized protein LOC124415976 isoform X1 [K26811]
* ATP8A (124412552): probable phospholipid-transporting ATPase IA isoform X1 [K14802; EC 7.6.2.1]
* 124405276: phospholipid-transporting ATPase IF-like isoform X1 [K26934; EC 7.6.2.1]
* CDC50 (124416608): cell cycle control protein 50A isoform X1 [K26935]
* Crk (124411904): adapter molecule Crk [K04438]
* Ced-12 (124406732): engulfment and cell motility protein 1 isoform X1 [K12366]
* 124406744: engulfment and cell motility protein 1-like [K12366]
* mbc (124414253): dedicator of cytokinesis protein 1 isoform X1 [K13708]
* 124405083: ras-like GTP-binding protein RhoL isoform X1 [K04392]
* Mtl (124405288): ras-related C3 botulinum toxin substrate 1 [K04392]
* Rac1 (124406613): ras-related protein Rac1 [K04392]
* Calr (124408588): calreticulin [K08057]
* drpr (124410109): protein draper isoform X1 [K24068]
* 124409522: PTB domain-containing adapter protein ced-6-like isoform X1 [K23285]
* Rab5 (124404283): ras-related protein Rab-5B isoform X1 [K07888]
* Vps8 (124415825): vacuolar protein sorting-associated protein 8 homolog [K20178]
* Vps11 (124416119): vacuolar protein sorting-associated protein 11 homolog isoform X1 [K20179]
* Vps16A (124407657): vacuolar protein sorting-associated protein 16 homolog [K20180]
* dor (124413967): vacuolar protein sorting-associated protein 18 homolog isoform X1 [K20181]
* car (124406903): vacuolar protein sorting-associated protein 33A [K20182]
* Rab14 (124405700): ras-related protein Rab-14 [K07881]
* Vps39 (124412867): vam6/Vps39-like protein isoform X1 [K20183]
* lt (124408814): vacuolar protein sorting-associated protein 41 homolog isoform X1 [K20184]
* Rab7 (124406411): ras-related protein Rab-7a [K07897; EC 3.6.5.2]
* arg (124412878): arginase, hepatic isoform X1 [K01476; EC 3.5.3.1]
* 124406150: ornithine decarboxylase 1-like [K01581; EC 4.1.1.17]
* 124406166: ornithine decarboxylase-like [K01581; EC 4.1.1.17]
* 124416547: ornithine decarboxylase 1-like [K01581; EC 4.1.1.17]
* whd (124404454): carnitine O-palmitoyltransferase 1, liver isoform isoform X1 [K08765; EC 2.3.1.21]
* RFeSP (124406406): cytochrome b-c1 complex subunit Rieske, mitochondrial isoform X1 [K00411; EC 7.1.1.8]
* 124411413: cytochrome b-c1 complex subunit Rieske, mitochondrial-like [K00411; EC 7.1.1.8]
* Sirt1 (124416273): NAD-dependent protein deacetylase sirtuin-1 [K11411; EC 2.3.1.286]
* exd (124407628): homeobox protein extradenticle isoform X1 [K09355]
* 124412393: lipase 3-like [K01052; EC 3.1.1.13]
* 124412530: lipase 3-like [K01052; EC 3.1.1.13]
* 124412539: lipase 3-like [K01052; EC 3.1.1.13]
* 124412684: lipase 3-like [K01052; EC 3.1.1.13]
* 124412694: lipase 3-like [K01052; EC 3.1.1.13]
* 124412695: lipase 3-like [K01052; EC 3.1.1.13]
* 124412732: lipase 3-like [K01052; EC 3.1.1.13]
* 124405069: phospholipase A2 group XV-like [K06129; EC 3.1.1.5]
* 124409843: solute carrier family 2, facilitated glucose transporter member 1-like isoform X1 [K07299]
* Glut1 (124414131): glucose transporter type 1 isoform X1 [K07299]
* 124409874: tyrosine-protein phosphatase corkscrew isoform X1 [K07293; EC 3.1.3.48]
